Araip.Z1EXY targets
Arachis ipaensis, PlantRegMap

Method: promoter scan with the factor's binding motif, no further support

Genes with the motif in their promoter (466):
Araip.FZ5TE Araip.BCA9V Araip.U27SZ Araip.17IFU Araip.Q2FZ0 Araip.35A56 Araip.W2F3I Araip.UC596 Araip.6H901 Araip.YTI05 Araip.BZ9T9 Araip.668KB Araip.8IF0M Araip.11CVG Araip.L45C2 Araip.D9G06 Araip.FDN31 Araip.AX5YP Araip.196ZY Araip.76SLC Araip.JQJ5N Araip.2EM3K Araip.E2UB7 Araip.6SI7V Araip.SS53P
Araip.N4M6N Araip.F58WQ Araip.Q5GF1 Araip.0TK87 Araip.6T6S8 Araip.47LJN Araip.RU9MC Araip.I2REN Araip.SM0KE Araip.UD0T0 Araip.L8DL3 Araip.5GI0X Araip.J7PSL Araip.SR9I2 Araip.VD0S9 Araip.W4BZ8 Araip.G25FJ Araip.WQ9MS Araip.RMI1W Araip.914S4 Araip.5L9EW Araip.75R05 Araip.45LGU Araip.C74Q8 Araip.74FNF
Araip.GZM57 Araip.0P8YE Araip.C9NM5 Araip.ED8IZ Araip.RG6BR Araip.XN7XG Araip.J5QQG Araip.MEP0B Araip.PZC5Y Araip.48VJL Araip.VP3DZ Araip.0GQ50 Araip.1Y3MU Araip.NR5KZ Araip.ZTW22 Araip.5T83W Araip.H9461 Araip.B4QSP Araip.NX28V Araip.CK6FA Araip.PB3YQ Araip.IAJ6G Araip.8IT3S Araip.HK29J Araip.LR8DS
Araip.8UN8F Araip.T6D38 Araip.K7SM4 Araip.63231 Araip.L8V3A Araip.CIK33 Araip.GUV6B Araip.M2GWH Araip.8UA65 Araip.Q54YF Araip.Y5HEB Araip.JL7V0 Araip.Y1H47 Araip.MU5XW Araip.0JN1N Araip.66SUB Araip.E9XPB Araip.891PC Araip.7D5HE Araip.D0E88 Araip.94W62 Araip.FAG7U Araip.F536R Araip.2PF66 Araip.6Q39T
Araip.BQ49V Araip.HED5Y Araip.F8CEG Araip.L8675 Araip.K6U61 Araip.J06IE Araip.KNR04 Araip.FRJ8B Araip.D0NU3 Araip.3E112 Araip.DXN0B Araip.FC9CV Araip.5YX35 Araip.Q0QAQ Araip.ZIE80 Araip.QT5NK Araip.96BRD Araip.I1FHG Araip.V8JGK Araip.WCH75 Araip.NTS75 Araip.NTF4Q Araip.PKX1N Araip.GNV0U Araip.KTA8L
Araip.D6I05 Araip.KM3LH Araip.HY75L Araip.QP301 Araip.KX6AD Araip.DX1S4 Araip.45YLQ Araip.Z7J16 Araip.FNA3E Araip.3UM1W Araip.YN96J Araip.UGD52 Araip.I8JAN Araip.EHF60 Araip.H7STD Araip.LP1HW Araip.86M4W Araip.08VNU Araip.84LVD Araip.T1KRW Araip.TWJ7B Araip.K76YL Araip.049JK Araip.M7SF9 Araip.V55W2
Araip.PKP01 Araip.8YI0J Araip.95ZZJ Araip.34RAV Araip.7U0UJ Araip.H53XW Araip.9J1K0 Araip.EDZ40 Araip.90HQF Araip.Y0J10 Araip.GJN4Y Araip.75BA8 Araip.G9AT5 Araip.P6MBI Araip.G0ZZM Araip.80VLH Araip.CJ98I Araip.RWK7T Araip.P7KNR Araip.1J0Y8 Araip.408MX Araip.R4H0G Araip.37ME8 Araip.B3QST Araip.XVI7X
Araip.8Q684 Araip.23NEF Araip.91XK0 Araip.AB0RD Araip.MP5EW Araip.P1EA5 Araip.ID4NU Araip.BX9LD Araip.W6PBK Araip.Z9NMP Araip.7Z0C2 Araip.55INA Araip.3CL0P Araip.V5XRP Araip.MBZ77 Araip.SB8SB Araip.A8GVJ Araip.1DI2L Araip.C66NM Araip.U5ZZ6 Araip.9DA6B Araip.SM242 Araip.33P8K Araip.L681J Araip.UY42T
Araip.G3R6I Araip.J0W46 Araip.48ER9 Araip.2Q2JE Araip.40RK3 Araip.79H77 Araip.S1EYE Araip.6T0L9 Araip.G8NDA Araip.TX24K Araip.6D2CF Araip.I60S5 Araip.56GV7 Araip.Y0GXG Araip.U2DG7 Araip.FWR7J Araip.6M6N8 Araip.ATM1V Araip.I5EYD Araip.9621C Araip.GL06B Araip.9N4U7 Araip.6N0ZN Araip.NC8WJ Araip.65GPJ
Araip.ILD3G Araip.E6A3D Araip.55G54 Araip.7Q4NL Araip.57MNF Araip.X4529 Araip.JI1AM Araip.KN052 Araip.RP1NL Araip.KBB4W Araip.HYU7E Araip.H2KJU Araip.2PG7G Araip.GS0BK Araip.TA0NK Araip.A1JC7 Araip.17FGG Araip.P84QE Araip.KR53S Araip.TA3U9 Araip.RW2LG Araip.RW074 Araip.F678S Araip.Z4H39 Araip.Q569Z
Araip.L3A4T Araip.9B5CJ Araip.A8I8K Araip.S7L1T Araip.LGR7K Araip.IB3M3 Araip.E8GDT Araip.14WNT Araip.VTG7Z Araip.F0MPH Araip.QV0CP Araip.TJ3I3 Araip.H9F54 Araip.WQ2BE Araip.I2Z2H Araip.AK5TT Araip.IU4GP Araip.CZ33H Araip.PRI0M Araip.L985W Araip.BX69K Araip.2H0GI Araip.63FSQ Araip.ACB5V Araip.6L91R
Araip.QM0JU Araip.N5HRY Araip.WPR35 Araip.S95SW Araip.27INA Araip.95YSF Araip.U6LRD Araip.UWV5P Araip.MKK8M Araip.FTZ36 Araip.G2NN8 Araip.0741U Araip.F3J3P Araip.Y69WY Araip.J4IJS Araip.GI3ES Araip.VN620 Araip.VFJ4E Araip.MQ6LT Araip.KFN6P Araip.76TLF Araip.V13G3 Araip.1E1WQ Araip.5IH6N Araip.M0IUG
Araip.1ZJ86 Araip.8C5FW Araip.CT0LW Araip.MTE3Z Araip.SP8J9 Araip.DTV70 Araip.ZI3RF Araip.01SAD Araip.KII0G Araip.MB3M2 Araip.YQP66 Araip.486II Araip.W1UKI Araip.JQU0T Araip.EN2EP Araip.40G9B Araip.L44ST Araip.WDY6V Araip.PV72A Araip.EP7H5 Araip.T11BB Araip.S54VK Araip.LYD5Q Araip.YA8KJ Araip.GY7YM
Araip.A2TNY Araip.2K1LV Araip.K70JW Araip.LM9YF Araip.YC6V5 Araip.417FY Araip.T9719 Araip.N6IZA Araip.CL10A Araip.IH3SP Araip.QG2H7 Araip.WSN9A Araip.U58DA Araip.PKI4P Araip.B68MT Araip.IW6NU Araip.LE3ZC Araip.4K7Z6 Araip.J6IXE Araip.I2QPU Araip.7T6EN Araip.E9ARY Araip.WJ4AY Araip.K74WI Araip.50JTJ
Araip.G0CKI Araip.7KF5L Araip.JND7E Araip.TV1TM Araip.565TI Araip.KJ31E Araip.T4YPX Araip.FZE5D Araip.6L6ZR Araip.Y88CY Araip.U5ZEG Araip.HT80S Araip.TGL12 Araip.10YQT Araip.JI7AG Araip.G2Y3C Araip.L0XYV Araip.S4LCR Araip.556GV Araip.43UTQ Araip.B17D6 Araip.JA8PY Araip.S18XG Araip.TQ39C Araip.LA8PT
Araip.L7MAE Araip.69M7X Araip.RVM49 Araip.H2RKS Araip.L02B7 Araip.8IG75 Araip.XJM6P Araip.FN2VP Araip.F5WNS Araip.S7FXR Araip.RMA3D Araip.SKH2V Araip.9P3VC Araip.0YB7K Araip.LN1Q8 Araip.R1PJ9 Araip.16X6W Araip.EBU5B Araip.S0S72 Araip.H1DVX Araip.AKP9Z Araip.MH3X2 Araip.74CP4 Araip.U08IH Araip.4MQ68
Araip.CYY4B Araip.YK0HJ Araip.K6F8Y Araip.P6A5Q Araip.P2A3Z Araip.2AF2K Araip.MQ358 Araip.9R7VV Araip.2FA65 Araip.27R9P Araip.RTK8G Araip.GQ0CA Araip.MLY8R Araip.279B9 Araip.IS8W9 Araip.P54DX Araip.K5Y49 Araip.3TI9Q Araip.GQX1K Araip.3AC26 Araip.Q7F6I Araip.RMF9N Araip.6Q089 Araip.X6A1T Araip.0K3I7
Araip.G74T4 Araip.X5J9B Araip.AWH6P Araip.C6URP Araip.IP80G Araip.600ZN Araip.R9F91 Araip.EJ22R Araip.WST9W Araip.K0DAI Araip.JL2A6 Araip.5003Y Araip.SG3VK Araip.X0EWX Araip.I87AY Araip.X4GVE Araip.M5K02 Araip.DAN13 Araip.JTT1E Araip.M76HW Araip.PP5S8 Araip.3W21Y Araip.ZS1FH Araip.IY8RA Araip.X8QU6
Araip.CF1QH Araip.IP580 Araip.HW618 Araip.FLA0E Araip.18EH0 Araip.ZIC7C Araip.DXM9R Araip.B5NQV Araip.12L4M Araip.GR17T Araip.VUT3K Araip.P3LWR Araip.N3GD1 Araip.8DT45 Araip.YB61P Araip.UZ2QP
